Pathway: Oxidative phosphorylation - Janibacter alittae
KEGG pathway jai00190
Organism: Janibacter alittae (Prokaryotes > Bacteria > Actinomycetota > Janibacter)
Projected from a reference pathway through KEGG orthologs, so not all of it need apply to this organism.
Only part of this genome's gene assignments is listed here.
Class: Metabolism > Energy metabolism

[Reactions]
  Succinate + Quinone => Fumarate + Hydroquinone. Quinone + Succinate <=> Hydroquinone + Fumarate (R02164, EC 1.3.5.1). Catalysed by succinate dehydrogenase flavoprotein subunit: V1351_12495.
  Ubiquinone + NADH + H+ => Ubiquinol + NAD+. Ubiquinone + NADH + H+ + 4 H+ <=> Ubiquinol + NAD+ + 4 H+ (R11945, EC 7.1.1.2). Catalysed by NADH-quinone oxidoreductase subunit A: V1351_11550; NADH-quinone oxidoreductase subunit D: V1351_02250, V1351_12775; NADH-quinone oxidoreductase subunit E: nuoE (V1351_02255); NADH-quinone oxidoreductase subunit F: nuoF (V1351_02260); NADH-quinone oxidoreductase subunit K: nuoK (V1351_02285), nuoK (V1351_02380); NADH-quinone oxidoreductase subunit N: V1351_02395; NAD(P)H-quinone oxidoreductase subunit 4L: V1351_11530.

[Other genes on the map]
  cydB (V1351_07465): cytochrome bd ubiquinol oxidase subunit II [K00426; EC 7.1.1.7]
  cydB (V1351_13725): cytochrome bd ubiquinol oxidase subunit II [K00426; EC 7.1.1.7]
  atpB (V1351_04280): F-type H+-transporting ATPase subunit a [K02108]
  atpA (V1351_04300): F-type H+/Na+-transporting ATPase subunit alpha [K02111; EC 7.1.2.2, 7.2.2.1]
  atpD (V1351_04310): F-type H+/Na+-transporting ATPase subunit beta [K02112; EC 7.1.2.2, 7.2.2.1]
  ctaD (V1351_06730): cytochrome c oxidase subunit I [K02274; EC 7.1.1.9]
  ctaD (V1351_07480): cytochrome c oxidase subunit I [K02274; EC 7.1.1.9]
  ctaD (V1351_09645): cytochrome c oxidase subunit I [K02274; EC 7.1.1.9]
  coxB (V1351_06725): cytochrome c oxidase subunit II [K02275; EC 7.1.1.9]
  coxB (V1351_07485): cytochrome c oxidase subunit II [K02275; EC 7.1.1.9]
  ppk2 (V1351_15045): polyphosphate kinase [K22468; EC 2.7.4.34]
  V1351_06735: cytochrome c oxidase subunit 4 [K27109; EC 7.1.1.9]

[Modules complete in this genome]
  NADH:quinone oxidoreductase, prokaryotes (M00144)
  Cytochrome c oxidase, prokaryotes (M00155)
  F-type ATPase, prokaryotes and chloroplasts (M00157)
